Lipid metabolism > phytosterol biosynthesis > phytosterol C4-demethylation complex > methylsterol monooxygenase component SMO2
Elaeis guineensis, MapMan bin assignment (PLAZA 5.0)

Identifier: 5.5.2.2
Parent bin: Lipid metabolism > phytosterol biosynthesis > phytosterol C4-demethylation complex

Genes assigned to this bin (5):
p5.00_sc00069_p0012, p5.00_sc00099_p0012, p5.00_sc00112_p0039, p5.00_sc00084_p0121, p5.00_sc00099_p0011
